L-histidine biosynthesis in Thalassospira xianhensis MCCC 1A02616

Class: Amino-acid biosynthesis. Proteins placed by automatic annotation (unreviewed entries).

Sub-pathway: L-histidine from 5-phospho-alpha-D-ribose 1-diphosphate
Step 1 of 9: ATP phosphoribosyltransferase (EC 2.4.2.17). Genes: hisG (TH5_21065, A0A367UA72)
  1-(5-phospho-beta-D-ribosyl)-ATP + diphosphate = 5-phospho-alpha-D-ribose 1-diphosphate + ATP [RHEA:18473]
Step 2 of 9: phosphoribosyl-ATP diphosphatase (EC 3.6.1.31). Genes: hisE (TH5_04485, A0A367UIR1)
  1-(5-phospho-beta-D-ribosyl)-ATP + H2O = 1-(5-phospho-beta-D-ribosyl)-5'-AMP + diphosphate + H(+) [RHEA:22828]
Step 3 of 9: phosphoribosyl-AMP cyclohydrolase (EC 3.5.4.19); phosphoribosyl-ATP diphosphatase (EC 3.6.1.31). Genes: hisI (TH5_23595, A0A367U9R0)
  1-(5-phospho-beta-D-ribosyl)-5'-AMP + H2O = 1-(5-phospho-beta-D-ribosyl)-5-[(5-phospho-beta-D-ribosylamino)methylideneamino]imidazole-4-carboxamide [RHEA:20049]
  1-(5-phospho-beta-D-ribosyl)-ATP + H2O = 1-(5-phospho-beta-D-ribosyl)-5'-AMP + diphosphate + H(+) [RHEA:22828]
Step 4 of 9: 1-(5-phosphoribosyl)-5-[(5-phosphoribosylamino)methylideneamino]imidazole-4-carboxamide isomerase (EC 5.3.1.16). Genes: hisA (TH5_04495, A0A367UFW0)
  1-(5-phospho-beta-D-ribosyl)-5-[(5-phospho-beta-D-ribosylamino)methylideneamino]imidazole-4-carboxamide = 5-[(5-phospho-1-deoxy-D-ribulos-1-ylimino)methylamino]-1-(5-phospho-beta-D-ribosyl)imidazole-4-carboxamide [RHEA:15469]
Step 5 of 9: imidazole glycerol-phosphate synthase (EC 4.3.2.10). Genes: hisF (TH5_04490, A0A367UFW2)
  5-[(5-phospho-1-deoxy-D-ribulos-1-ylimino)methylamino]-1-(5-phospho-beta-D-ribosyl)imidazole-4-carboxamide + L-glutamine = D-erythro-1-(imidazol-4-yl)glycerol 3-phosphate + 5-amino-1-(5-phospho-beta-D-ribosyl)imidazole-4-carboxamide + L-glutamate + H(+) [RHEA:24793]
Step 5 of 9: imidazole glycerol-phosphate synthase (EC 4.3.2.10); glutaminase (EC 3.5.1.2). Genes: hisH (TH5_04505, A0A367UG58)
  5-[(5-phospho-1-deoxy-D-ribulos-1-ylimino)methylamino]-1-(5-phospho-beta-D-ribosyl)imidazole-4-carboxamide + L-glutamine = D-erythro-1-(imidazol-4-yl)glycerol 3-phosphate + 5-amino-1-(5-phospho-beta-D-ribosyl)imidazole-4-carboxamide + L-glutamate + H(+) [RHEA:24793]
  L-glutamine + H2O = L-glutamate + NH4(+) [RHEA:15889]
Step 6 of 9: imidazoleglycerol-phosphate dehydratase (EC 4.2.1.19). Genes: hisB (TH5_04515, A0A367UGS4)
  D-erythro-1-(imidazol-4-yl)glycerol 3-phosphate = 3-(imidazol-4-yl)-2-oxopropyl phosphate + H2O [RHEA:11040]
Step 9 of 9: histidinol dehydrogenase (EC 1.1.1.23). Genes: hisD (TH5_21060, A0A367U8Z0)
  L-histidinol + 2 NAD(+) + H2O = L-histidine + 2 NADH + 3 H(+) [RHEA:20641]

Not placed at a step:
Other members. Genes: hisZ (TH5_18965, A0A367UA33)
